ecModel (Yeast-Species-GEMs, ec_Komagataella_pastoris_GEM): Glycerophospholipid metabolism (part 4 of 9)
Organism: Komagataella pastoris (genes given as their S. cerevisiae orthologs)
867 reactions and 32 genes.

reaction | equation | compartment | EC | gene rule | PMID
r_3292No2: TAG lipase (1-18:1, 2-18:1, 3-16:0), lipid particle (No2) | 5.1728e-08 prot_P36165 [cytoplasm] + pmet_r_3292 [lipid particle] → H+ [lipid particle] + palmitate [lipid particle] + diglyceride (1-18:1, 2-18:1) [lipid particle] | several | - | TGL4 [YKR089C] | -
arm_r_3293: TAG lipase (1-18:1, 2-18:1, 3-16:1), lipid particle (arm) | triglyceride (1-18:1, 2-18:1, 3-16:1) + H2O → pmet_r_3293 | lipid particle | - | LDH1 [YBR204C] or TGL4 [YKR089C] | -
r_3293No1: TAG lipase (1-18:1, 2-18:1, 3-16:1), lipid particle (No1) | 4.3862e-09 prot_P38139 [cytoplasm] + pmet_r_3293 [lipid particle] → H+ [lipid particle] + palmitoleate [lipid particle] + diglyceride (1-18:1, 2-18:1) [lipid particle] | several | - | LDH1 [YBR204C] | -
r_3293No2: TAG lipase (1-18:1, 2-18:1, 3-16:1), lipid particle (No2) | 5.1728e-08 prot_P36165 [cytoplasm] + pmet_r_3293 [lipid particle] → H+ [lipid particle] + palmitoleate [lipid particle] + diglyceride (1-18:1, 2-18:1) [lipid particle] | several | - | TGL4 [YKR089C] | -
arm_r_3294: TAG lipase (1-18:1, 2-18:1, 3-18:0), lipid particle (arm) | triglyceride (1-18:1, 2-18:1, 3-18:0) + H2O → pmet_r_3294 | lipid particle | - | LDH1 [YBR204C] or TGL4 [YKR089C] | -
r_3294No1: TAG lipase (1-18:1, 2-18:1, 3-18:0), lipid particle (No1) | 4.3862e-09 prot_P38139 [cytoplasm] + pmet_r_3294 [lipid particle] → H+ [lipid particle] + stearate [lipid particle] + diglyceride (1-18:1, 2-18:1) [lipid particle] | several | - | LDH1 [YBR204C] | -
r_3294No2: TAG lipase (1-18:1, 2-18:1, 3-18:0), lipid particle (No2) | 5.1728e-08 prot_P36165 [cytoplasm] + pmet_r_3294 [lipid particle] → H+ [lipid particle] + stearate [lipid particle] + diglyceride (1-18:1, 2-18:1) [lipid particle] | several | - | TGL4 [YKR089C] | -
arm_r_3295: TAG lipase (1-18:1, 2-18:1, 3-18:1), lipid particle (arm) | triglyceride (1-18:1, 2-18:1, 3-18:1) + H2O → pmet_r_3295 | lipid particle | - | LDH1 [YBR204C] or TGL4 [YKR089C] | -
r_3295No1: TAG lipase (1-18:1, 2-18:1, 3-18:1), lipid particle (No1) | 4.3862e-09 prot_P38139 [cytoplasm] + pmet_r_3295 [lipid particle] → H+ [lipid particle] + oleate [lipid particle] + diglyceride (1-18:1, 2-18:1) [lipid particle] | several | - | LDH1 [YBR204C] | -
r_3295No2: TAG lipase (1-18:1, 2-18:1, 3-18:1), lipid particle (No2) | 5.1728e-08 prot_P36165 [cytoplasm] + pmet_r_3295 [lipid particle] → H+ [lipid particle] + oleate [lipid particle] + diglyceride (1-18:1, 2-18:1) [lipid particle] | several | - | TGL4 [YKR089C] | -
r_3316No1: PC phospholipase A2 (1-16:0, 2-16:1), lipid particle (No1) | H2O [lipid particle] + phosphatidylcholine (1-16:0, 2-16:1) [lipid particle] + 5.1728e-08 prot_P36165 [cytoplasm] → H+ [lipid particle] + palmitoleate [lipid particle] + 1-acylglycerophosphocholine (16:0) [lipid particle] | several | - | TGL4 [YKR089C] | -
r_3317No1: PC phospholipase A2 (1-16:1, 2-16:1), lipid particle (No1) | H2O [lipid particle] + phosphatidylcholine (1-16:1, 2-16:1) [lipid particle] + 5.1728e-08 prot_P36165 [cytoplasm] → H+ [lipid particle] + palmitoleate [lipid particle] + 1-acylglycerophosphocholine (16:1) [lipid particle] | several | - | TGL4 [YKR089C] | -
r_3318No1: PC phospholipase A2 (1-18:0, 2-16:1), lipid particle (No1) | H2O [lipid particle] + phosphatidylcholine (1-18:0, 2-16:1) [lipid particle] + 5.1728e-08 prot_P36165 [cytoplasm] → H+ [lipid particle] + palmitoleate [lipid particle] + 1-acylglycerophosphocholine (18:0) [lipid particle] | several | - | TGL4 [YKR089C] | -
r_3319No1: PC phospholipase A2 (1-18:1, 2-16:1), lipid particle (No1) | H2O [lipid particle] + phosphatidylcholine (1-18:1, 2-16:1) [lipid particle] + 5.1728e-08 prot_P36165 [cytoplasm] → H+ [lipid particle] + palmitoleate [lipid particle] + 1-acylglycerophosphocholine (18:1) [lipid particle] | several | - | TGL4 [YKR089C] | -
r_3320No1: PC phospholipase A2 (1-16:0, 2-18:1), lipid particle (No1) | H2O [lipid particle] + phosphatidylcholine (1-16:0, 2-18:1) [lipid particle] + 5.1728e-08 prot_P36165 [cytoplasm] → H+ [lipid particle] + oleate [lipid particle] + 1-acylglycerophosphocholine (16:0) [lipid particle] | several | - | TGL4 [YKR089C] | -
r_3321No1: PC phospholipase A2 (1-16:1, 2-18:1), lipid particle (No1) | H2O [lipid particle] + phosphatidylcholine (1-16:1, 2-18:1) [lipid particle] + 5.1728e-08 prot_P36165 [cytoplasm] → H+ [lipid particle] + oleate [lipid particle] + 1-acylglycerophosphocholine (16:1) [lipid particle] | several | - | TGL4 [YKR089C] | -
r_3322No1: PC phospholipase A2 (1-18:0, 2-18:1), lipid particle (No1) | H2O [lipid particle] + phosphatidylcholine (1-18:0, 2-18:1) [lipid particle] + 5.1728e-08 prot_P36165 [cytoplasm] → H+ [lipid particle] + oleate [lipid particle] + 1-acylglycerophosphocholine (18:0) [lipid particle] | several | - | TGL4 [YKR089C] | -
r_3323No1: PC phospholipase A2 (1-18:1, 2-18:1), lipid particle (No1) | H2O [lipid particle] + phosphatidylcholine (1-18:1, 2-18:1) [lipid particle] + 5.1728e-08 prot_P36165 [cytoplasm] → H+ [lipid particle] + oleate [lipid particle] + 1-acylglycerophosphocholine (18:1) [lipid particle] | several | - | TGL4 [YKR089C] | -
r_3324No1: PE phospholipase A2 (1-16:0, 2-16:1), lipid particle (No1) | H2O [lipid particle] + phosphatidylethanolamine (1-16:0, 2-16:1) [lipid particle] + 5.1728e-08 prot_P36165 [cytoplasm] → H+ [lipid particle] + palmitoleate [lipid particle] + 1-acylglycerophosphoethanolamine (16:0) [lipid particle] | several | - | TGL4 [YKR089C] | -
r_3325No1: PE phospholipase A2 (1-16:1, 2-16:1), lipid particle (No1) | H2O [lipid particle] + phosphatidylethanolamine (1-16:1, 2-16:1) [lipid particle] + 5.1728e-08 prot_P36165 [cytoplasm] → H+ [lipid particle] + palmitoleate [lipid particle] + 1-acylglycerophosphoethanolamine (16:1) [lipid particle] | several | - | TGL4 [YKR089C] | -
r_3326No1: PE phospholipase A2 (1-18:0, 2-16:1), lipid particle (No1) | H2O [lipid particle] + phosphatidylethanolamine (1-18:0, 2-16:1) [lipid particle] + 5.1728e-08 prot_P36165 [cytoplasm] → H+ [lipid particle] + palmitoleate [lipid particle] + 1-acylglycerophosphoethanolamine (18:0) [lipid particle] | several | - | TGL4 [YKR089C] | -
r_3327No1: PE phospholipase A2 (1-18:1, 2-16:1), lipid particle (No1) | H2O [lipid particle] + phosphatidylethanolamine (1-18:1, 2-16:1) [lipid particle] + 5.1728e-08 prot_P36165 [cytoplasm] → H+ [lipid particle] + palmitoleate [lipid particle] + 1-acylglycerophosphoethanolamine (18:1) [lipid particle] | several | - | TGL4 [YKR089C] | -
r_3328No1: PE phospholipase A2 (1-16:0, 2-18:1), lipid particle (No1) | H2O [lipid particle] + phosphatidylethanolamine (1-16:0, 2-18:1) [lipid particle] + 5.1728e-08 prot_P36165 [cytoplasm] → H+ [lipid particle] + oleate [lipid particle] + 1-acylglycerophosphoethanolamine (16:0) [lipid particle] | several | - | TGL4 [YKR089C] | -
r_3329No1: PE phospholipase A2 (1-16:1, 2-18:1), lipid particle (No1) | H2O [lipid particle] + phosphatidylethanolamine (1-16:1, 2-18:1) [lipid particle] + 5.1728e-08 prot_P36165 [cytoplasm] → H+ [lipid particle] + oleate [lipid particle] + 1-acylglycerophosphoethanolamine (16:1) [lipid particle] | several | - | TGL4 [YKR089C] | -
r_3330No1: PE phospholipase A2 (1-18:0, 2-18:1), lipid particle (No1) | H2O [lipid particle] + phosphatidylethanolamine (1-18:0, 2-18:1) [lipid particle] + 5.1728e-08 prot_P36165 [cytoplasm] → H+ [lipid particle] + oleate [lipid particle] + 1-acylglycerophosphoethanolamine (18:0) [lipid particle] | several | - | TGL4 [YKR089C] | -
r_3331No1: PE phospholipase A2 (1-18:1, 2-18:1), lipid particle (No1) | H2O [lipid particle] + phosphatidylethanolamine (1-18:1, 2-18:1) [lipid particle] + 5.1728e-08 prot_P36165 [cytoplasm] → H+ [lipid particle] + oleate [lipid particle] + 1-acylglycerophosphoethanolamine (18:1) [lipid particle] | several | - | TGL4 [YKR089C] | -
r_0490No1: glycerol-3-phosphate dehydrogenase (fad) (No1) | FAD [mitochondrion] + glycerol 3-phosphate [mitochondrion] + 8.3417e-06 prot_P32191 [cytoplasm] → dihydroxyacetone phosphate [mitochondrion] + FADH2 [mitochondrion] | several | - | GUT2 [YIL155C] | -
r_0492No1: glycerol-3-phosphate dehydrogenase (NAD) (No1) | dihydroxyacetone phosphate [mitochondrion] + H+ [mitochondrion] + NADH [mitochondrion] + 7.1225e-07 prot_P41911 [cytoplasm] → glycerol 3-phosphate [mitochondrion] + NAD [mitochondrion] | several | - | GPD2 [YOL059W] | -
r_2440No1: CDP-diacylglycerol synthase (1-16:0, 2-16:1), mitochondrial membrane (No1) | phosphatidate (1-16:0, 2-16:1) [mitochondrial membrane] + CTP [mitochondrial membrane] + H+ [mitochondrial membrane] + 3.1141e-05 prot_P38221 [cytoplasm] → diphosphate [mitochondrial membrane] + CDP-diacylglycerol (1-16:0, 2-16:1) [mitochondrial membrane] | several | - | CDS1 [YBR029C] | -
r_2536No1: phosphatidylglycerolphosphate synthase (1-16:0, 2-16:1), mitochondrial membrane (No1) | CDP-diacylglycerol (1-16:0, 2-16:1) [mitochondrial membrane] + glycerol 3-phosphate [mitochondrial membrane] + 3.7879e-06 prot_P25578 [cytoplasm] → H+ [mitochondrial membrane] + CMP [mitochondrial membrane] + 3-(3-sn-phosphatidyl)-sn-glycerol 1-phosphate (1-16:0, 2-16:1) [mitochondrial membrane] | several | - | PGS1 [YCL004W] | -
r_2542No1: PGP phosphatase (1-16:0, 2-16:1), mitochondrial membrane (No1) | 3-(3-sn-phosphatidyl)-sn-glycerol 1-phosphate (1-16:0, 2-16:1) [mitochondrial membrane] + H2O [mitochondrial membrane] + 1.1574e-05 prot_P38812 [cytoplasm] → phosphatidylglycerol (1-16:0, 2-16:1) [mitochondrial membrane] + phosphate [mitochondrial membrane] | several | - | GEP4 [YHR100C] | -
r_2548No1: CL synthase (1-16:0, 2-16:1, 3-16:0, 4-16:1), mitochondrial membrane (No1) | CDP-diacylglycerol (1-16:0, 2-16:1) [mitochondrial membrane] + phosphatidylglycerol (1-16:0, 2-16:1) [mitochondrial membrane] + 0.13537 prot_Q07560 [cytoplasm] → H+ [mitochondrial membrane] + CMP [mitochondrial membrane] + cardiolipin (1-16:0, 2-16:1, 3-16:0, 4-16:1) [mitochondrial membrane] | several | - | CRD1 [YDL142C] | -
r_2584No1: CL (1-16:0, 2-16:1, 3-16:0, 4-16:1) phospholipase (1-position), mitochondrial membrane (No1) | H2O [mitochondrial membrane] + cardiolipin (1-16:0, 2-16:1, 3-16:0, 4-16:1) [mitochondrial membrane] + 1.3041e-08 prot_P53264 [cytoplasm] → H+ [mitochondrial membrane] + monolysocardiolipin (2-16:1, 3-16:0, 4-16:1) [mitochondrial membrane] + palmitate [mitochondrial membrane] | several | - | CLD1 [YGR110W] | -
r_2620No1: MLCL (2-16:1, 3-16:0, 4-16:1):PC (1-16:0, 2-16:1) acyltransferase, mitochondrial membrane (No1) | monolysocardiolipin (2-16:1, 3-16:0, 4-16:1) [mitochondrial membrane] + phosphatidylcholine (1-16:0, 2-16:1) [mitochondrial membrane] + 8.2305e-06 prot_Q06510 [cytoplasm] → cardiolipin (1-16:1, 2-16:1, 3-16:0, 4-16:1) [mitochondrial membrane] + 1-acylglycerophosphocholine (16:0) [mitochondrial membrane] | several | - | TAZ1 [YPR140W] | -
r_2605No1: CL (1-16:1, 2-16:1, 3-16:0, 4-16:1) phospholipase (3-position), mitochondrial membrane (No1) | H2O [mitochondrial membrane] + cardiolipin (1-16:1, 2-16:1, 3-16:0, 4-16:1) [mitochondrial membrane] + 1.3041e-08 prot_P53264 [cytoplasm] → H+ [mitochondrial membrane] + palmitate [mitochondrial membrane] + monolysocardiolipin (1-16:1, 2-16:1, 4-16:1) [mitochondrial membrane] | several | - | CLD1 [YGR110W] | -
r_2732No1: MLCL (1-16:1, 2-16:1, 4-16:1):PC (1-16:0, 2-16:1) acyltransferase, mitochondrial membrane (No1) | monolysocardiolipin (1-16:1, 2-16:1, 4-16:1) [mitochondrial membrane] + phosphatidylcholine (1-16:0, 2-16:1) [mitochondrial membrane] + 8.2305e-06 prot_Q06510 [cytoplasm] → cardiolipin (1-16:1, 2-16:1, 3-16:1, 4-16:1) [mitochondrial membrane] + 1-acylglycerophosphocholine (16:0) [mitochondrial membrane] | several | - | TAZ1 [YPR140W] | -
r_2628_REVNo1: MLCL (2-16:1, 3-16:1, 4-16:1):PC (1-16:0, 2-16:1) acyltransferase, mitochondrial membrane (reversible) (No1) | cardiolipin (1-16:1, 2-16:1, 3-16:1, 4-16:1) [mitochondrial membrane] + 1-acylglycerophosphocholine (16:0) [mitochondrial membrane] + 8.2305e-06 prot_Q06510 [cytoplasm] → monolysocardiolipin (2-16:1, 3-16:1, 4-16:1) [mitochondrial membrane] + phosphatidylcholine (1-16:0, 2-16:1) [mitochondrial membrane] | several | - | TAZ1 [YPR140W] | -
r_2628No1: MLCL (2-16:1, 3-16:1, 4-16:1):PC (1-16:0, 2-16:1) acyltransferase, mitochondrial membrane (No1) | monolysocardiolipin (2-16:1, 3-16:1, 4-16:1) [mitochondrial membrane] + phosphatidylcholine (1-16:0, 2-16:1) [mitochondrial membrane] + 8.2305e-06 prot_Q06510 [cytoplasm] → cardiolipin (1-16:1, 2-16:1, 3-16:1, 4-16:1) [mitochondrial membrane] + 1-acylglycerophosphocholine (16:0) [mitochondrial membrane] | several | - | TAZ1 [YPR140W] | -
r_2629_REVNo1: MLCL (2-16:1, 3-16:1, 4-16:1):PC (1-16:1, 2-16:1) acyltransferase, mitochondrial membrane (reversible) (No1) | cardiolipin (1-16:1, 2-16:1, 3-16:1, 4-16:1) [mitochondrial membrane] + 1-acylglycerophosphocholine (16:1) [mitochondrial membrane] + 8.2305e-06 prot_Q06510 [cytoplasm] → monolysocardiolipin (2-16:1, 3-16:1, 4-16:1) [mitochondrial membrane] + phosphatidylcholine (1-16:1, 2-16:1) [mitochondrial membrane] | several | - | TAZ1 [YPR140W] | -
r_2629No1: MLCL (2-16:1, 3-16:1, 4-16:1):PC (1-16:1, 2-16:1) acyltransferase, mitochondrial membrane (No1) | monolysocardiolipin (2-16:1, 3-16:1, 4-16:1) [mitochondrial membrane] + phosphatidylcholine (1-16:1, 2-16:1) [mitochondrial membrane] + 8.2305e-06 prot_Q06510 [cytoplasm] → cardiolipin (1-16:1, 2-16:1, 3-16:1, 4-16:1) [mitochondrial membrane] + 1-acylglycerophosphocholine (16:1) [mitochondrial membrane] | several | - | TAZ1 [YPR140W] | -
r_2630_REVNo1: MLCL (2-16:1, 3-16:1, 4-16:1):PC (1-18:0, 2-16:1) acyltransferase, mitochondrial membrane (reversible) (No1) | cardiolipin (1-16:1, 2-16:1, 3-16:1, 4-16:1) [mitochondrial membrane] + 1-acylglycerophosphocholine (18:0) [mitochondrial membrane] + 8.2305e-06 prot_Q06510 [cytoplasm] → monolysocardiolipin (2-16:1, 3-16:1, 4-16:1) [mitochondrial membrane] + phosphatidylcholine (1-18:0, 2-16:1) [mitochondrial membrane] | several | - | TAZ1 [YPR140W] | -
r_2630No1: MLCL (2-16:1, 3-16:1, 4-16:1):PC (1-18:0, 2-16:1) acyltransferase, mitochondrial membrane (No1) | monolysocardiolipin (2-16:1, 3-16:1, 4-16:1) [mitochondrial membrane] + phosphatidylcholine (1-18:0, 2-16:1) [mitochondrial membrane] + 8.2305e-06 prot_Q06510 [cytoplasm] → cardiolipin (1-16:1, 2-16:1, 3-16:1, 4-16:1) [mitochondrial membrane] + 1-acylglycerophosphocholine (18:0) [mitochondrial membrane] | several | - | TAZ1 [YPR140W] | -
r_2631_REVNo1: MLCL (2-16:1, 3-16:1, 4-16:1):PC (1-18:1, 2-16:1) acyltransferase, mitochondrial membrane (reversible) (No1) | cardiolipin (1-16:1, 2-16:1, 3-16:1, 4-16:1) [mitochondrial membrane] + 1-acylglycerophosphocholine (18:1) [mitochondrial membrane] + 8.2305e-06 prot_Q06510 [cytoplasm] → monolysocardiolipin (2-16:1, 3-16:1, 4-16:1) [mitochondrial membrane] + phosphatidylcholine (1-18:1, 2-16:1) [mitochondrial membrane] | several | - | TAZ1 [YPR140W] | -
r_2631No1: MLCL (2-16:1, 3-16:1, 4-16:1):PC (1-18:1, 2-16:1) acyltransferase, mitochondrial membrane (No1) | monolysocardiolipin (2-16:1, 3-16:1, 4-16:1) [mitochondrial membrane] + phosphatidylcholine (1-18:1, 2-16:1) [mitochondrial membrane] + 8.2305e-06 prot_Q06510 [cytoplasm] → cardiolipin (1-16:1, 2-16:1, 3-16:1, 4-16:1) [mitochondrial membrane] + 1-acylglycerophosphocholine (18:1) [mitochondrial membrane] | several | - | TAZ1 [YPR140W] | -
r_2732_REVNo1: MLCL (1-16:1, 2-16:1, 4-16:1):PC (1-16:0, 2-16:1) acyltransferase, mitochondrial membrane (reversible) (No1) | cardiolipin (1-16:1, 2-16:1, 3-16:1, 4-16:1) [mitochondrial membrane] + 1-acylglycerophosphocholine (16:0) [mitochondrial membrane] + 8.2305e-06 prot_Q06510 [cytoplasm] → monolysocardiolipin (1-16:1, 2-16:1, 4-16:1) [mitochondrial membrane] + phosphatidylcholine (1-16:0, 2-16:1) [mitochondrial membrane] | several | - | TAZ1 [YPR140W] | -
r_2733No1: MLCL (1-16:1, 2-16:1, 4-16:1):PC (1-16:1, 2-16:1) acyltransferase, mitochondrial membrane (No1) | monolysocardiolipin (1-16:1, 2-16:1, 4-16:1) [mitochondrial membrane] + phosphatidylcholine (1-16:1, 2-16:1) [mitochondrial membrane] + 8.2305e-06 prot_Q06510 [cytoplasm] → cardiolipin (1-16:1, 2-16:1, 3-16:1, 4-16:1) [mitochondrial membrane] + 1-acylglycerophosphocholine (16:1) [mitochondrial membrane] | several | - | TAZ1 [YPR140W] | -
r_2733_REVNo1: MLCL (1-16:1, 2-16:1, 4-16:1):PC (1-16:1, 2-16:1) acyltransferase, mitochondrial membrane (reversible) (No1) | cardiolipin (1-16:1, 2-16:1, 3-16:1, 4-16:1) [mitochondrial membrane] + 1-acylglycerophosphocholine (16:1) [mitochondrial membrane] + 8.2305e-06 prot_Q06510 [cytoplasm] → monolysocardiolipin (1-16:1, 2-16:1, 4-16:1) [mitochondrial membrane] + phosphatidylcholine (1-16:1, 2-16:1) [mitochondrial membrane] | several | - | TAZ1 [YPR140W] | -
r_2734No1: MLCL (1-16:1, 2-16:1, 4-16:1):PC (1-18:0, 2-16:1) acyltransferase, mitochondrial membrane (No1) | monolysocardiolipin (1-16:1, 2-16:1, 4-16:1) [mitochondrial membrane] + phosphatidylcholine (1-18:0, 2-16:1) [mitochondrial membrane] + 8.2305e-06 prot_Q06510 [cytoplasm] → cardiolipin (1-16:1, 2-16:1, 3-16:1, 4-16:1) [mitochondrial membrane] + 1-acylglycerophosphocholine (18:0) [mitochondrial membrane] | several | - | TAZ1 [YPR140W] | -
r_2734_REVNo1: MLCL (1-16:1, 2-16:1, 4-16:1):PC (1-18:0, 2-16:1) acyltransferase, mitochondrial membrane (reversible) (No1) | cardiolipin (1-16:1, 2-16:1, 3-16:1, 4-16:1) [mitochondrial membrane] + 1-acylglycerophosphocholine (18:0) [mitochondrial membrane] + 8.2305e-06 prot_Q06510 [cytoplasm] → monolysocardiolipin (1-16:1, 2-16:1, 4-16:1) [mitochondrial membrane] + phosphatidylcholine (1-18:0, 2-16:1) [mitochondrial membrane] | several | - | TAZ1 [YPR140W] | -
r_2735No1: MLCL (1-16:1, 2-16:1, 4-16:1):PC (1-18:1, 2-16:1) acyltransferase, mitochondrial membrane (No1) | monolysocardiolipin (1-16:1, 2-16:1, 4-16:1) [mitochondrial membrane] + phosphatidylcholine (1-18:1, 2-16:1) [mitochondrial membrane] + 8.2305e-06 prot_Q06510 [cytoplasm] → cardiolipin (1-16:1, 2-16:1, 3-16:1, 4-16:1) [mitochondrial membrane] + 1-acylglycerophosphocholine (18:1) [mitochondrial membrane] | several | - | TAZ1 [YPR140W] | -
r_2735_REVNo1: MLCL (1-16:1, 2-16:1, 4-16:1):PC (1-18:1, 2-16:1) acyltransferase, mitochondrial membrane (reversible) (No1) | cardiolipin (1-16:1, 2-16:1, 3-16:1, 4-16:1) [mitochondrial membrane] + 1-acylglycerophosphocholine (18:1) [mitochondrial membrane] + 8.2305e-06 prot_Q06510 [cytoplasm] → monolysocardiolipin (1-16:1, 2-16:1, 4-16:1) [mitochondrial membrane] + phosphatidylcholine (1-18:1, 2-16:1) [mitochondrial membrane] | several | - | TAZ1 [YPR140W] | -
r_2736No1: MLCL (1-16:1, 2-16:1, 4-16:1):PC (1-16:0, 2-18:1) acyltransferase, mitochondrial membrane (No1) | monolysocardiolipin (1-16:1, 2-16:1, 4-16:1) [mitochondrial membrane] + phosphatidylcholine (1-16:0, 2-18:1) [mitochondrial membrane] + 8.2305e-06 prot_Q06510 [cytoplasm] → cardiolipin (1-16:1, 2-16:1, 3-18:1, 4-16:1) [mitochondrial membrane] + 1-acylglycerophosphocholine (16:0) [mitochondrial membrane] | several | - | TAZ1 [YPR140W] | -
r_2644_REVNo1: MLCL (2-16:1, 3-18:1, 4-16:1):PC (1-16:0, 2-16:1) acyltransferase, mitochondrial membrane (reversible) (No1) | cardiolipin (1-16:1, 2-16:1, 3-18:1, 4-16:1) [mitochondrial membrane] + 1-acylglycerophosphocholine (16:0) [mitochondrial membrane] + 8.2305e-06 prot_Q06510 [cytoplasm] → monolysocardiolipin (2-16:1, 3-18:1, 4-16:1) [mitochondrial membrane] + phosphatidylcholine (1-16:0, 2-16:1) [mitochondrial membrane] | several | - | TAZ1 [YPR140W] | -
r_2644No1: MLCL (2-16:1, 3-18:1, 4-16:1):PC (1-16:0, 2-16:1) acyltransferase, mitochondrial membrane (No1) | monolysocardiolipin (2-16:1, 3-18:1, 4-16:1) [mitochondrial membrane] + phosphatidylcholine (1-16:0, 2-16:1) [mitochondrial membrane] + 8.2305e-06 prot_Q06510 [cytoplasm] → cardiolipin (1-16:1, 2-16:1, 3-18:1, 4-16:1) [mitochondrial membrane] + 1-acylglycerophosphocholine (16:0) [mitochondrial membrane] | several | - | TAZ1 [YPR140W] | -
r_2645_REVNo1: MLCL (2-16:1, 3-18:1, 4-16:1):PC (1-16:1, 2-16:1) acyltransferase, mitochondrial membrane (reversible) (No1) | cardiolipin (1-16:1, 2-16:1, 3-18:1, 4-16:1) [mitochondrial membrane] + 1-acylglycerophosphocholine (16:1) [mitochondrial membrane] + 8.2305e-06 prot_Q06510 [cytoplasm] → monolysocardiolipin (2-16:1, 3-18:1, 4-16:1) [mitochondrial membrane] + phosphatidylcholine (1-16:1, 2-16:1) [mitochondrial membrane] | several | - | TAZ1 [YPR140W] | -
r_2645No1: MLCL (2-16:1, 3-18:1, 4-16:1):PC (1-16:1, 2-16:1) acyltransferase, mitochondrial membrane (No1) | monolysocardiolipin (2-16:1, 3-18:1, 4-16:1) [mitochondrial membrane] + phosphatidylcholine (1-16:1, 2-16:1) [mitochondrial membrane] + 8.2305e-06 prot_Q06510 [cytoplasm] → cardiolipin (1-16:1, 2-16:1, 3-18:1, 4-16:1) [mitochondrial membrane] + 1-acylglycerophosphocholine (16:1) [mitochondrial membrane] | several | - | TAZ1 [YPR140W] | -
r_2646_REVNo1: MLCL (2-16:1, 3-18:1, 4-16:1):PC (1-18:0, 2-16:1) acyltransferase, mitochondrial membrane (reversible) (No1) | cardiolipin (1-16:1, 2-16:1, 3-18:1, 4-16:1) [mitochondrial membrane] + 1-acylglycerophosphocholine (18:0) [mitochondrial membrane] + 8.2305e-06 prot_Q06510 [cytoplasm] → monolysocardiolipin (2-16:1, 3-18:1, 4-16:1) [mitochondrial membrane] + phosphatidylcholine (1-18:0, 2-16:1) [mitochondrial membrane] | several | - | TAZ1 [YPR140W] | -
r_2646No1: MLCL (2-16:1, 3-18:1, 4-16:1):PC (1-18:0, 2-16:1) acyltransferase, mitochondrial membrane (No1) | monolysocardiolipin (2-16:1, 3-18:1, 4-16:1) [mitochondrial membrane] + phosphatidylcholine (1-18:0, 2-16:1) [mitochondrial membrane] + 8.2305e-06 prot_Q06510 [cytoplasm] → cardiolipin (1-16:1, 2-16:1, 3-18:1, 4-16:1) [mitochondrial membrane] + 1-acylglycerophosphocholine (18:0) [mitochondrial membrane] | several | - | TAZ1 [YPR140W] | -
r_2647_REVNo1: MLCL (2-16:1, 3-18:1, 4-16:1):PC (1-18:1, 2-16:1) acyltransferase, mitochondrial membrane (reversible) (No1) | cardiolipin (1-16:1, 2-16:1, 3-18:1, 4-16:1) [mitochondrial membrane] + 1-acylglycerophosphocholine (18:1) [mitochondrial membrane] + 8.2305e-06 prot_Q06510 [cytoplasm] → monolysocardiolipin (2-16:1, 3-18:1, 4-16:1) [mitochondrial membrane] + phosphatidylcholine (1-18:1, 2-16:1) [mitochondrial membrane] | several | - | TAZ1 [YPR140W] | -
r_2647No1: MLCL (2-16:1, 3-18:1, 4-16:1):PC (1-18:1, 2-16:1) acyltransferase, mitochondrial membrane (No1) | monolysocardiolipin (2-16:1, 3-18:1, 4-16:1) [mitochondrial membrane] + phosphatidylcholine (1-18:1, 2-16:1) [mitochondrial membrane] + 8.2305e-06 prot_Q06510 [cytoplasm] → cardiolipin (1-16:1, 2-16:1, 3-18:1, 4-16:1) [mitochondrial membrane] + 1-acylglycerophosphocholine (18:1) [mitochondrial membrane] | several | - | TAZ1 [YPR140W] | -
r_2736_REVNo1: MLCL (1-16:1, 2-16:1, 4-16:1):PC (1-16:0, 2-18:1) acyltransferase, mitochondrial membrane (reversible) (No1) | cardiolipin (1-16:1, 2-16:1, 3-18:1, 4-16:1) [mitochondrial membrane] + 1-acylglycerophosphocholine (16:0) [mitochondrial membrane] + 8.2305e-06 prot_Q06510 [cytoplasm] → monolysocardiolipin (1-16:1, 2-16:1, 4-16:1) [mitochondrial membrane] + phosphatidylcholine (1-16:0, 2-18:1) [mitochondrial membrane] | several | - | TAZ1 [YPR140W] | -
r_2737No1: MLCL (1-16:1, 2-16:1, 4-16:1):PC (1-16:1, 2-18:1) acyltransferase, mitochondrial membrane (No1) | monolysocardiolipin (1-16:1, 2-16:1, 4-16:1) [mitochondrial membrane] + phosphatidylcholine (1-16:1, 2-18:1) [mitochondrial membrane] + 8.2305e-06 prot_Q06510 [cytoplasm] → cardiolipin (1-16:1, 2-16:1, 3-18:1, 4-16:1) [mitochondrial membrane] + 1-acylglycerophosphocholine (16:1) [mitochondrial membrane] | several | - | TAZ1 [YPR140W] | -
r_2737_REVNo1: MLCL (1-16:1, 2-16:1, 4-16:1):PC (1-16:1, 2-18:1) acyltransferase, mitochondrial membrane (reversible) (No1) | cardiolipin (1-16:1, 2-16:1, 3-18:1, 4-16:1) [mitochondrial membrane] + 1-acylglycerophosphocholine (16:1) [mitochondrial membrane] + 8.2305e-06 prot_Q06510 [cytoplasm] → monolysocardiolipin (1-16:1, 2-16:1, 4-16:1) [mitochondrial membrane] + phosphatidylcholine (1-16:1, 2-18:1) [mitochondrial membrane] | several | - | TAZ1 [YPR140W] | -
r_2738No1: MLCL (1-16:1, 2-16:1, 4-16:1):PC (1-18:0, 2-18:1) acyltransferase, mitochondrial membrane (No1) | monolysocardiolipin (1-16:1, 2-16:1, 4-16:1) [mitochondrial membrane] + phosphatidylcholine (1-18:0, 2-18:1) [mitochondrial membrane] + 8.2305e-06 prot_Q06510 [cytoplasm] → cardiolipin (1-16:1, 2-16:1, 3-18:1, 4-16:1) [mitochondrial membrane] + 1-acylglycerophosphocholine (18:0) [mitochondrial membrane] | several | - | TAZ1 [YPR140W] | -
r_2738_REVNo1: MLCL (1-16:1, 2-16:1, 4-16:1):PC (1-18:0, 2-18:1) acyltransferase, mitochondrial membrane (reversible) (No1) | cardiolipin (1-16:1, 2-16:1, 3-18:1, 4-16:1) [mitochondrial membrane] + 1-acylglycerophosphocholine (18:0) [mitochondrial membrane] + 8.2305e-06 prot_Q06510 [cytoplasm] → monolysocardiolipin (1-16:1, 2-16:1, 4-16:1) [mitochondrial membrane] + phosphatidylcholine (1-18:0, 2-18:1) [mitochondrial membrane] | several | - | TAZ1 [YPR140W] | -
r_2739No1: MLCL (1-16:1, 2-16:1, 4-16:1):PC (1-18:1, 2-18:1) acyltransferase, mitochondrial membrane (No1) | monolysocardiolipin (1-16:1, 2-16:1, 4-16:1) [mitochondrial membrane] + phosphatidylcholine (1-18:1, 2-18:1) [mitochondrial membrane] + 8.2305e-06 prot_Q06510 [cytoplasm] → cardiolipin (1-16:1, 2-16:1, 3-18:1, 4-16:1) [mitochondrial membrane] + 1-acylglycerophosphocholine (18:1) [mitochondrial membrane] | several | - | TAZ1 [YPR140W] | -
r_2739_REVNo1: MLCL (1-16:1, 2-16:1, 4-16:1):PC (1-18:1, 2-18:1) acyltransferase, mitochondrial membrane (reversible) (No1) | cardiolipin (1-16:1, 2-16:1, 3-18:1, 4-16:1) [mitochondrial membrane] + 1-acylglycerophosphocholine (18:1) [mitochondrial membrane] + 8.2305e-06 prot_Q06510 [cytoplasm] → monolysocardiolipin (1-16:1, 2-16:1, 4-16:1) [mitochondrial membrane] + phosphatidylcholine (1-18:1, 2-18:1) [mitochondrial membrane] | several | - | TAZ1 [YPR140W] | -
r_2627No1: MLCL (2-16:1, 3-16:0, 4-16:1):PC (1-18:1, 2-18:1) acyltransferase, mitochondrial membrane (No1) | monolysocardiolipin (2-16:1, 3-16:0, 4-16:1) [mitochondrial membrane] + phosphatidylcholine (1-18:1, 2-18:1) [mitochondrial membrane] + 8.2305e-06 prot_Q06510 [cytoplasm] → cardiolipin (1-18:1, 2-16:1, 3-16:0, 4-16:1) [mitochondrial membrane] + 1-acylglycerophosphocholine (18:1) [mitochondrial membrane] | several | - | TAZ1 [YPR140W] | -
r_2611No1: CL (1-18:1, 2-16:1, 3-16:0, 4-16:1) phospholipase (3-position), mitochondrial membrane (No1) | H2O [mitochondrial membrane] + cardiolipin (1-18:1, 2-16:1, 3-16:0, 4-16:1) [mitochondrial membrane] + 1.3041e-08 prot_P53264 [cytoplasm] → H+ [mitochondrial membrane] + palmitate [mitochondrial membrane] + monolysocardiolipin (1-18:1, 2-16:1, 4-16:1) [mitochondrial membrane] | several | - | CLD1 [YGR110W] | -
r_2764No1: MLCL (1-18:1, 2-16:1, 4-16:1):PC (1-16:0, 2-16:1) acyltransferase, mitochondrial membrane (No1) | monolysocardiolipin (1-18:1, 2-16:1, 4-16:1) [mitochondrial membrane] + phosphatidylcholine (1-16:0, 2-16:1) [mitochondrial membrane] + 8.2305e-06 prot_Q06510 [cytoplasm] → cardiolipin (1-18:1, 2-16:1, 3-16:1, 4-16:1) [mitochondrial membrane] + 1-acylglycerophosphocholine (16:0) [mitochondrial membrane] | several | - | TAZ1 [YPR140W] | -
r_2632_REVNo1: MLCL (2-16:1, 3-16:1, 4-16:1):PC (1-16:0, 2-18:1) acyltransferase, mitochondrial membrane (reversible) (No1) | cardiolipin (1-18:1, 2-16:1, 3-16:1, 4-16:1) [mitochondrial membrane] + 1-acylglycerophosphocholine (16:0) [mitochondrial membrane] + 8.2305e-06 prot_Q06510 [cytoplasm] → monolysocardiolipin (2-16:1, 3-16:1, 4-16:1) [mitochondrial membrane] + phosphatidylcholine (1-16:0, 2-18:1) [mitochondrial membrane] | several | - | TAZ1 [YPR140W] | -
r_2632No1: MLCL (2-16:1, 3-16:1, 4-16:1):PC (1-16:0, 2-18:1) acyltransferase, mitochondrial membrane (No1) | monolysocardiolipin (2-16:1, 3-16:1, 4-16:1) [mitochondrial membrane] + phosphatidylcholine (1-16:0, 2-18:1) [mitochondrial membrane] + 8.2305e-06 prot_Q06510 [cytoplasm] → cardiolipin (1-18:1, 2-16:1, 3-16:1, 4-16:1) [mitochondrial membrane] + 1-acylglycerophosphocholine (16:0) [mitochondrial membrane] | several | - | TAZ1 [YPR140W] | -
r_2633_REVNo1: MLCL (2-16:1, 3-16:1, 4-16:1):PC (1-16:1, 2-18:1) acyltransferase, mitochondrial membrane (reversible) (No1) | cardiolipin (1-18:1, 2-16:1, 3-16:1, 4-16:1) [mitochondrial membrane] + 1-acylglycerophosphocholine (16:1) [mitochondrial membrane] + 8.2305e-06 prot_Q06510 [cytoplasm] → monolysocardiolipin (2-16:1, 3-16:1, 4-16:1) [mitochondrial membrane] + phosphatidylcholine (1-16:1, 2-18:1) [mitochondrial membrane] | several | - | TAZ1 [YPR140W] | -
r_2633No1: MLCL (2-16:1, 3-16:1, 4-16:1):PC (1-16:1, 2-18:1) acyltransferase, mitochondrial membrane (No1) | monolysocardiolipin (2-16:1, 3-16:1, 4-16:1) [mitochondrial membrane] + phosphatidylcholine (1-16:1, 2-18:1) [mitochondrial membrane] + 8.2305e-06 prot_Q06510 [cytoplasm] → cardiolipin (1-18:1, 2-16:1, 3-16:1, 4-16:1) [mitochondrial membrane] + 1-acylglycerophosphocholine (16:1) [mitochondrial membrane] | several | - | TAZ1 [YPR140W] | -
r_2634_REVNo1: MLCL (2-16:1, 3-16:1, 4-16:1):PC (1-18:0, 2-18:1) acyltransferase, mitochondrial membrane (reversible) (No1) | cardiolipin (1-18:1, 2-16:1, 3-16:1, 4-16:1) [mitochondrial membrane] + 1-acylglycerophosphocholine (18:0) [mitochondrial membrane] + 8.2305e-06 prot_Q06510 [cytoplasm] → monolysocardiolipin (2-16:1, 3-16:1, 4-16:1) [mitochondrial membrane] + phosphatidylcholine (1-18:0, 2-18:1) [mitochondrial membrane] | several | - | TAZ1 [YPR140W] | -
r_2634No1: MLCL (2-16:1, 3-16:1, 4-16:1):PC (1-18:0, 2-18:1) acyltransferase, mitochondrial membrane (No1) | monolysocardiolipin (2-16:1, 3-16:1, 4-16:1) [mitochondrial membrane] + phosphatidylcholine (1-18:0, 2-18:1) [mitochondrial membrane] + 8.2305e-06 prot_Q06510 [cytoplasm] → cardiolipin (1-18:1, 2-16:1, 3-16:1, 4-16:1) [mitochondrial membrane] + 1-acylglycerophosphocholine (18:0) [mitochondrial membrane] | several | - | TAZ1 [YPR140W] | -
r_2635_REVNo1: MLCL (2-16:1, 3-16:1, 4-16:1):PC (1-18:1, 2-18:1) acyltransferase, mitochondrial membrane (reversible) (No1) | cardiolipin (1-18:1, 2-16:1, 3-16:1, 4-16:1) [mitochondrial membrane] + 1-acylglycerophosphocholine (18:1) [mitochondrial membrane] + 8.2305e-06 prot_Q06510 [cytoplasm] → monolysocardiolipin (2-16:1, 3-16:1, 4-16:1) [mitochondrial membrane] + phosphatidylcholine (1-18:1, 2-18:1) [mitochondrial membrane] | several | - | TAZ1 [YPR140W] | -
r_2635No1: MLCL (2-16:1, 3-16:1, 4-16:1):PC (1-18:1, 2-18:1) acyltransferase, mitochondrial membrane (No1) | monolysocardiolipin (2-16:1, 3-16:1, 4-16:1) [mitochondrial membrane] + phosphatidylcholine (1-18:1, 2-18:1) [mitochondrial membrane] + 8.2305e-06 prot_Q06510 [cytoplasm] → cardiolipin (1-18:1, 2-16:1, 3-16:1, 4-16:1) [mitochondrial membrane] + 1-acylglycerophosphocholine (18:1) [mitochondrial membrane] | several | - | TAZ1 [YPR140W] | -
r_2764_REVNo1: MLCL (1-18:1, 2-16:1, 4-16:1):PC (1-16:0, 2-16:1) acyltransferase, mitochondrial membrane (reversible) (No1) | cardiolipin (1-18:1, 2-16:1, 3-16:1, 4-16:1) [mitochondrial membrane] + 1-acylglycerophosphocholine (16:0) [mitochondrial membrane] + 8.2305e-06 prot_Q06510 [cytoplasm] → monolysocardiolipin (1-18:1, 2-16:1, 4-16:1) [mitochondrial membrane] + phosphatidylcholine (1-16:0, 2-16:1) [mitochondrial membrane] | several | - | TAZ1 [YPR140W] | -
r_2765No1: MLCL (1-18:1, 2-16:1, 4-16:1):PC (1-16:1, 2-16:1) acyltransferase, mitochondrial membrane (No1) | monolysocardiolipin (1-18:1, 2-16:1, 4-16:1) [mitochondrial membrane] + phosphatidylcholine (1-16:1, 2-16:1) [mitochondrial membrane] + 8.2305e-06 prot_Q06510 [cytoplasm] → cardiolipin (1-18:1, 2-16:1, 3-16:1, 4-16:1) [mitochondrial membrane] + 1-acylglycerophosphocholine (16:1) [mitochondrial membrane] | several | - | TAZ1 [YPR140W] | -
r_2765_REVNo1: MLCL (1-18:1, 2-16:1, 4-16:1):PC (1-16:1, 2-16:1) acyltransferase, mitochondrial membrane (reversible) (No1) | cardiolipin (1-18:1, 2-16:1, 3-16:1, 4-16:1) [mitochondrial membrane] + 1-acylglycerophosphocholine (16:1) [mitochondrial membrane] + 8.2305e-06 prot_Q06510 [cytoplasm] → monolysocardiolipin (1-18:1, 2-16:1, 4-16:1) [mitochondrial membrane] + phosphatidylcholine (1-16:1, 2-16:1) [mitochondrial membrane] | several | - | TAZ1 [YPR140W] | -
r_2766No1: MLCL (1-18:1, 2-16:1, 4-16:1):PC (1-18:0, 2-16:1) acyltransferase, mitochondrial membrane (No1) | monolysocardiolipin (1-18:1, 2-16:1, 4-16:1) [mitochondrial membrane] + phosphatidylcholine (1-18:0, 2-16:1) [mitochondrial membrane] + 8.2305e-06 prot_Q06510 [cytoplasm] → cardiolipin (1-18:1, 2-16:1, 3-16:1, 4-16:1) [mitochondrial membrane] + 1-acylglycerophosphocholine (18:0) [mitochondrial membrane] | several | - | TAZ1 [YPR140W] | -
r_2766_REVNo1: MLCL (1-18:1, 2-16:1, 4-16:1):PC (1-18:0, 2-16:1) acyltransferase, mitochondrial membrane (reversible) (No1) | cardiolipin (1-18:1, 2-16:1, 3-16:1, 4-16:1) [mitochondrial membrane] + 1-acylglycerophosphocholine (18:0) [mitochondrial membrane] + 8.2305e-06 prot_Q06510 [cytoplasm] → monolysocardiolipin (1-18:1, 2-16:1, 4-16:1) [mitochondrial membrane] + phosphatidylcholine (1-18:0, 2-16:1) [mitochondrial membrane] | several | - | TAZ1 [YPR140W] | -
r_2767No1: MLCL (1-18:1, 2-16:1, 4-16:1):PC (1-18:1, 2-16:1) acyltransferase, mitochondrial membrane (No1) | monolysocardiolipin (1-18:1, 2-16:1, 4-16:1) [mitochondrial membrane] + phosphatidylcholine (1-18:1, 2-16:1) [mitochondrial membrane] + 8.2305e-06 prot_Q06510 [cytoplasm] → cardiolipin (1-18:1, 2-16:1, 3-16:1, 4-16:1) [mitochondrial membrane] + 1-acylglycerophosphocholine (18:1) [mitochondrial membrane] | several | - | TAZ1 [YPR140W] | -
r_2767_REVNo1: MLCL (1-18:1, 2-16:1, 4-16:1):PC (1-18:1, 2-16:1) acyltransferase, mitochondrial membrane (reversible) (No1) | cardiolipin (1-18:1, 2-16:1, 3-16:1, 4-16:1) [mitochondrial membrane] + 1-acylglycerophosphocholine (18:1) [mitochondrial membrane] + 8.2305e-06 prot_Q06510 [cytoplasm] → monolysocardiolipin (1-18:1, 2-16:1, 4-16:1) [mitochondrial membrane] + phosphatidylcholine (1-18:1, 2-16:1) [mitochondrial membrane] | several | - | TAZ1 [YPR140W] | -
r_2768No1: MLCL (1-18:1, 2-16:1, 4-16:1):PC (1-16:0, 2-18:1) acyltransferase, mitochondrial membrane (No1) | monolysocardiolipin (1-18:1, 2-16:1, 4-16:1) [mitochondrial membrane] + phosphatidylcholine (1-16:0, 2-18:1) [mitochondrial membrane] + 8.2305e-06 prot_Q06510 [cytoplasm] → cardiolipin (1-18:1, 2-16:1, 3-18:1, 4-16:1) [mitochondrial membrane] + 1-acylglycerophosphocholine (16:0) [mitochondrial membrane] | several | - | TAZ1 [YPR140W] | -
r_2648_REVNo1: MLCL (2-16:1, 3-18:1, 4-16:1):PC (1-16:0, 2-18:1) acyltransferase, mitochondrial membrane (reversible) (No1) | cardiolipin (1-18:1, 2-16:1, 3-18:1, 4-16:1) [mitochondrial membrane] + 1-acylglycerophosphocholine (16:0) [mitochondrial membrane] + 8.2305e-06 prot_Q06510 [cytoplasm] → monolysocardiolipin (2-16:1, 3-18:1, 4-16:1) [mitochondrial membrane] + phosphatidylcholine (1-16:0, 2-18:1) [mitochondrial membrane] | several | - | TAZ1 [YPR140W] | -
r_2648No1: MLCL (2-16:1, 3-18:1, 4-16:1):PC (1-16:0, 2-18:1) acyltransferase, mitochondrial membrane (No1) | monolysocardiolipin (2-16:1, 3-18:1, 4-16:1) [mitochondrial membrane] + phosphatidylcholine (1-16:0, 2-18:1) [mitochondrial membrane] + 8.2305e-06 prot_Q06510 [cytoplasm] → cardiolipin (1-18:1, 2-16:1, 3-18:1, 4-16:1) [mitochondrial membrane] + 1-acylglycerophosphocholine (16:0) [mitochondrial membrane] | several | - | TAZ1 [YPR140W] | -
r_2649_REVNo1: MLCL (2-16:1, 3-18:1, 4-16:1):PC (1-16:1, 2-18:1) acyltransferase, mitochondrial membrane (reversible) (No1) | cardiolipin (1-18:1, 2-16:1, 3-18:1, 4-16:1) [mitochondrial membrane] + 1-acylglycerophosphocholine (16:1) [mitochondrial membrane] + 8.2305e-06 prot_Q06510 [cytoplasm] → monolysocardiolipin (2-16:1, 3-18:1, 4-16:1) [mitochondrial membrane] + phosphatidylcholine (1-16:1, 2-18:1) [mitochondrial membrane] | several | - | TAZ1 [YPR140W] | -
r_2649No1: MLCL (2-16:1, 3-18:1, 4-16:1):PC (1-16:1, 2-18:1) acyltransferase, mitochondrial membrane (No1) | monolysocardiolipin (2-16:1, 3-18:1, 4-16:1) [mitochondrial membrane] + phosphatidylcholine (1-16:1, 2-18:1) [mitochondrial membrane] + 8.2305e-06 prot_Q06510 [cytoplasm] → cardiolipin (1-18:1, 2-16:1, 3-18:1, 4-16:1) [mitochondrial membrane] + 1-acylglycerophosphocholine (16:1) [mitochondrial membrane] | several | - | TAZ1 [YPR140W] | -
r_2650_REVNo1: MLCL (2-16:1, 3-18:1, 4-16:1):PC (1-18:0, 2-18:1) acyltransferase, mitochondrial membrane (reversible) (No1) | cardiolipin (1-18:1, 2-16:1, 3-18:1, 4-16:1) [mitochondrial membrane] + 1-acylglycerophosphocholine (18:0) [mitochondrial membrane] + 8.2305e-06 prot_Q06510 [cytoplasm] → monolysocardiolipin (2-16:1, 3-18:1, 4-16:1) [mitochondrial membrane] + phosphatidylcholine (1-18:0, 2-18:1) [mitochondrial membrane] | several | - | TAZ1 [YPR140W] | -
r_2650No1: MLCL (2-16:1, 3-18:1, 4-16:1):PC (1-18:0, 2-18:1) acyltransferase, mitochondrial membrane (No1) | monolysocardiolipin (2-16:1, 3-18:1, 4-16:1) [mitochondrial membrane] + phosphatidylcholine (1-18:0, 2-18:1) [mitochondrial membrane] + 8.2305e-06 prot_Q06510 [cytoplasm] → cardiolipin (1-18:1, 2-16:1, 3-18:1, 4-16:1) [mitochondrial membrane] + 1-acylglycerophosphocholine (18:0) [mitochondrial membrane] | several | - | TAZ1 [YPR140W] | -
r_2651_REVNo1: MLCL (2-16:1, 3-18:1, 4-16:1):PC (1-18:1, 2-18:1) acyltransferase, mitochondrial membrane (reversible) (No1) | cardiolipin (1-18:1, 2-16:1, 3-18:1, 4-16:1) [mitochondrial membrane] + 1-acylglycerophosphocholine (18:1) [mitochondrial membrane] + 8.2305e-06 prot_Q06510 [cytoplasm] → monolysocardiolipin (2-16:1, 3-18:1, 4-16:1) [mitochondrial membrane] + phosphatidylcholine (1-18:1, 2-18:1) [mitochondrial membrane] | several | - | TAZ1 [YPR140W] | -